D-gluconate degradation in Alaudala cheleensis

Class: Carbohydrate acid metabolism. Proteins placed by automatic annotation (unreviewed entries).

Member: gluconokinase (EC 2.7.1.12). Genes: Idnk (ALACHE_R14910, A0A7L2C7U2)
  D-gluconate + ATP = 6-phospho-D-gluconate + ADP + H(+) [RHEA:19433]
